# 2-Oxopent-4-enoate Metabolism (SMP0462376, PW481226)

Organism: Salmonella paratyphi B (strain ATCC BAA-1250 / SPB7)
Category: Metabolite Pathway / Metabolic
Propagated by homology from SMP0001904

## Summary
The pathway starts with trans-cinnamate interacting with a hydrogen ion, an oxygen molecule, and a NADH through a cinnamate dioxygenase resulting in a NAD and a cis-3-(3-Carboxyethenyl)-3,5-cyclohexadiene-1,2-diol which then interact together through a 2,3-dihydroxy-2,3-dihydrophenylpropionate dehydrogenase resulting in the release of a hydrogen ion, an NADH molecule and a 2,3 dihydroxy-trans-cinnamate. The second way by which the 2,3 dihydroxy-trans-cinnamate is acquired is through a 3-hydroxy-trans-cinnamate interacting with a hydrogen ion, a NADH and an oxygen molecule through a 3-(3-hydroxyphenyl)propionate 2-hydroxylase resulting in the release of a NAD molecule, a water molecule and a 2,3-dihydroxy-trans-cinnamate. The compound 2,3 dihydroxy-trans-cinnamate then interacts with an oxygen molecule through a 2,3-dihydroxyphenylpropionate 1,2-dioxygenase resulting in a hydrogen ion and a 2-hydroxy-6-oxonona-2,4,7-triene-1,9-dioate. The latter compound then interacts with a water molecule through a 2-hydroxy-6-oxononatrienedioate hydrolase resulting in a release of a hydrogen ion, a fumarate molecule and (2Z)-2-hydroxypenta-2,4-dienoate. The latter compound reacts spontaneously to isomerize into a 2-oxopent-4-enoate. This compound is then hydrated through a 2-oxopent-4-enoate hydratase resulting in a 4-hydroxy-2-oxopentanoate. This compound then interacts with a 4-hydroxy-2-ketovalerate aldolase resulting in the release of a pyruvate, and an acetaldehyde. The acetaldehyde then interacts with a coenzyme A and a NAD molecule through a acetaldehyde dehydrogenase resulting in a hydrogen ion, a NADH and an acetyl-coa which can be incorporated into the TCA cycle

## Reactions among these elements
1. (2Z)-2-hydroxypenta-2,4-dienoate => 2-oxopent-4-enoate
2. 2-Hydroxy-2,4-pentadienoate => 2-oxopent-4-enoate

## Proteins
Uncharacterized protein; Acetate kinase; Nitric oxide reductase FlRd-NAD(+) reductase; 2-isopropylmalate synthase; Pyrroline-5-carboxylate reductase; Alkyl hydroperoxide reductase subunit F

## Genes in the diagram
SPAB_04602, SPAB_02690, ackA, norW, SPAB_04493, SPAB_01456, SPAB_03268, SPAB_02447, leuA, proC, SPAB_01755

## Compounds and other labels in the diagram
(2Z)-2-hydroxypenta-2,4-dienoate; 2-Hydroxy-2,4-pentadienoate; 2-Hydroxy-3-(4-hydroxyphenyl)propenoic acid; 2-Hydroxy-6-ketononadienedicarboxylate; 2-Hydroxy-6-ketononatrienedioate; 2-oxopent-4-enoate; 3-(2,3-dihydroxyphenyl)propanoate; 3-(3-Hydroxyphenyl)propanoic acid; 4-hydroxy-2-oxopentanoate; Acetaldehyde; Acetyl-CoA; cellulose; cis-3-(3-Carboxyethenyl)-3,5-cyclohexadiene-1,2-diol; Coenzyme A; Fumaric acid; Hydrogen Ion; m-Coumaric acid; NAD; NADH; NAD  H+; Oxygen; Protein; Pyruvic acid; Succinic acid; trans-Cinnamic acid; Water